L-leucine biosynthesis in Pseudomonas azotoformans

Class: Amino-acid biosynthesis. Proteins placed by automatic annotation (unreviewed entries).

Sub-pathway: L-leucine from 3-methyl-2-oxobutanoate
Step 1 of 4: 2-isopropylmalate synthase (EC 2.3.3.13). Genes: leuA (BLL37_00790, A0A1V2JS25)
  3-methyl-2-oxobutanoate + acetyl-CoA + H2O = (2S)-2-isopropylmalate + CoA + H(+) [RHEA:21524]
Step 2 of 4: 3-isopropylmalate dehydratase (EC 4.2.1.33). Genes: leuC (BLL37_29350, A0A1V2J666), leuD (BLL37_29355, A0A1V2J7L3), leuC (BLL37_05220, A0A1V2JUI5), leuD (BLL37_05225, A0A1V2JVC5)
  (2R,3S)-3-isopropylmalate = (2S)-2-isopropylmalate [RHEA:32287]
Step 3 of 4: 3-isopropylmalate dehydrogenase (EC 1.1.1.85). Genes: leuB (BLL37_05235, A0A1V2JTG8)
  (2R,3S)-3-isopropylmalate + NAD(+) = 4-methyl-2-oxopentanoate + CO2 + NADH [RHEA:32271]
Step 4 of 4: branched-chain-amino-acid transaminase (EC 2.6.1.42). Genes: BLL37_30140 (A0A1V2J493)
  L-valine + 2-oxoglutarate = 3-methyl-2-oxobutanoate + L-glutamate [RHEA:24813]
  L-leucine + 2-oxoglutarate = 4-methyl-2-oxopentanoate + L-glutamate [RHEA:18321]
  L-isoleucine + 2-oxoglutarate = (S)-3-methyl-2-oxopentanoate + L-glutamate [RHEA:24801]
